Transport of the SLBP independent Mature mRNA

Organism: Bos taurus
Source: Reactome R-BTA-159227

Inferred computationally, by protein orthology, from the curated human pathway; names of forms and residue numbers follow that pathway's proteins.

Part of: Transport of Mature mRNAs Derived from Intronless Transcripts

Steps in order:

(1) Docking of Mature Histone mRNA complex:TAP at the NPC
Reaction: NXF1 + Mature intronless transcript derived Histone pre-mRNA:CBC complex + ALYREF → Cap Binding Complex (CBC) + Mature Intronless Transcript Derived Histone mRNA:TAP:Aly/Ref complex
Location: nucleoplasm
Activators (+): Nuclear Pore Complex (NPC) [nuclear envelope]
Where:
  Mature intronless transcript derived Histone pre-mRNA:CBC complex = complex of Mature Intronless transcript derived Histone mRNA, Cap Binding Complex (CBC)
  Cap Binding Complex (CBC) = complex of NCBP1, NCBP2
  Mature Intronless Transcript Derived Histone mRNA:TAP:Aly/Ref complex = complex of Mature Intronless transcript derived Histone mRNA, NXF1, ALYREF
  Nuclear Pore Complex (NPC) = complex of 16 NUP42, 32 NUP50, 8 NUP214, 16 POM121C, 32 Nup93 complex, 16 NUP188, 32 NUP88, 32 Nup62 Complex, 48 RAE1, 8 NUP98-4, 8 AAAS(1-546), 16 Ghost homologue of TPR, 16 NUP210, 16 SEH1L-2, 8 RANBP2, 8 NUP153, 32 NDC1, 32 Nup107-160 complex
  Nup93 complex = complex of NUP93, NUP205, NUP155, NUP35
  Nup62 Complex = complex of NUP58-1, NUP54, NUP62
  Nup107-160 complex = complex of NUP43, NUP107, NUP98-5, SEC13, SEH1L-1, NUP85, NUP133, NUP160, NUP37
PMID: 2017161
Follows, from another pathway: Cleavage of the 3'-end of the Histone Pre-mRNA (in RNA Polymerase II Transcription Termination)
Leads to: step 2

(2) Transport of the Mature Intronless Transcript Derived Histone mRNA:TAP:Aly/Ref Complex through the NPC
Reaction: Mature Intronless Transcript Derived Histone mRNA:TAP:Aly/Ref complex [nucleoplasm] → Mature Intronless Transcript Derived Histone mRNA:TAP:Aly/Ref Complex [cytosol]
Activators (+): Nuclear Pore Complex (NPC) [nuclear envelope]
Where:
  Mature Intronless Transcript Derived Histone mRNA:TAP:Aly/Ref Complex = complex of ALYREF, NXF1, Mature intronless transcript derived Histone mRNA
PMID: 23804756, 2017161
Leads to: step 3

(3) Release of the SLBP independent Histone mRNA from the NPC
Reaction: Mature Intronless Transcript Derived Histone mRNA:TAP:Aly/Ref Complex + EIF4E → ALYREF + NXF1 + Mature SLBP independent Histone mRNA:eIF4E complex
Location: cytosol
Activators (+): Nuclear Pore Complex (NPC) [nuclear envelope]
Where:
  Mature SLBP independent Histone mRNA:eIF4E complex = complex of EIF4E, Mature intronless transcript derived Histone mRNA
PMID: 22732409, 12003494, 20129943

Participating genes (33): AAAS, ALYREF, EIF4E, NCBP1, NCBP2, NDC1, NUP107, NUP133, NUP153, NUP155, NUP160, NUP188, NUP205, NUP210, NUP214, NUP35, NUP37, NUP42, NUP43, NUP50, NUP54, NUP58, NUP62, NUP85, NUP88, NUP93, NUP98, NXF1, POM121C, RAE1, RANBP2, SEC13, SEH1L